Organism: Musa acuminata
Source: MapMan bin assignment (PLAZA 5.0)

Genes assigned to this bin (2):
- Ma04_g27570
- Ma04_g35440

MapMan bin: Protein biosynthesis > mRNA quality control > NMD Nonsense-Mediated Decay > effector protein (UPF1)
Identifier: 17.3.2.3
Parent bin: Protein biosynthesis > mRNA quality control > NMD Nonsense-Mediated Decay
